Organism: Chara braunii
Source: MapMan bin assignment (PLAZA 5.0)

Genes assigned to this bin (1):
- CBR_g31442

MapMan bin: Protein biosynthesis > translation initiation > Pre-Initiation Complex (PIC) module > eIF3 mRNA-to-PIC binding complex > component eIF3i
Identifier: 17.4.1.3.9
Parent bin: Protein biosynthesis > translation initiation > Pre-Initiation Complex (PIC) module > eIF3 mRNA-to-PIC binding complex
